Organism: Okibacterium fritillariae. Proteins placed by automatic annotation (unreviewed entries).

Sub-pathway: XMP from IMP
Step 1 of 1: IMP dehydrogenase (EC 1.1.1.205). Genes: guaB (SAMN06309945_2008, A0A1T5K952)
  IMP + NAD(+) + H2O = XMP + NADH + H(+) [RHEA:11708]

Pathway: XMP biosynthesis via de novo pathway (purine metabolism) in Okibacterium fritillariae.
